Trehalose biosynthesis in Rathayibacter oskolensis

Class: Glycan biosynthesis. Proteins placed by automatic annotation (unreviewed entries).

Member: trehalose-phosphatase (EC 3.1.3.12). Genes: SAMN06295885_2886 (A0A1X7P7S2)
  alpha,alpha-trehalose 6-phosphate + H2O = alpha,alpha-trehalose + phosphate [RHEA:23420]
Other members. Genes: SAMN06295885_1527 (A0A1X7NL65)
